One subsystem of AGORA2 Erysipelotrichaceae bacterium 6 1 45, a genome-scale metabolic model of Erysipelotrichaceae bacterium 6 1 45, version 2.01: 10 reactions and 12 genes.

- D-Erythrose 4-phosphate + Water + Phosphoenolpyruvate => 2-Dehydro-3-deoxy-D-arabino-heptonate 7-phosphate + hydrogenphosphate in the cytosol. 3-deoxy-D-arabino-heptulosonate 7-phosphate synthetase (EC 4.1.2.15), encoded by unknown genes and (HMPREF0981_RS12900 or HMPREF0981_RS08160).
- 2-Dehydro-3-deoxy-D-arabino-heptonate 7-phosphate => 3-Dehydroquinate + hydrogenphosphate in the cytosol. 3-dehydroquinate synthase (EC 4.2.3.4), encoded by HMPREF0981_RS12910.
- 3-Dehydroquinate => 3-Dehydroshikimate + Water in the cytosol. 3-dehydroquinate dehydratase, irreversible (EC 4.2.1.10), encoded by HMPREF0981_RS08115 or HMPREF0981_RS02500.
- 3-Dehydroshikimate + proton + Nicotinamide adenine dinucleotide phosphate - reduced <=> Nicotinamide adenine dinucleotide phosphate + Shikimate in the cytosol. shikimate dehydrogenase (EC 1.1.1.25), encoded by HMPREF0981_RS08155 or HMPREF0981_RS08140.
- ATP + Shikimate => ADP + proton + Shikimate 5-phosphate in the cytosol. shikimate kinase (EC 2.7.1.71), encoded by HMPREF0981_RS08155.
- Phosphoenolpyruvate + Shikimate 5-phosphate <=> 5-O-(1-Carboxyvinyl)-3-phosphoshikimate + hydrogenphosphate in the cytosol. 3-phosphoshikimate 1-carboxyvinyltransferase (EC 2.5.1.19), encoded by HMPREF0981_RS12895.
- 5-O-(1-Carboxyvinyl)-3-phosphoshikimate => chorismate + hydrogenphosphate in the cytosol. chorismate synthase (EC 4.2.3.5), encoded by HMPREF0981_RS12905.
- L-Arogenate + Oxaloacetate <=> L-aspartate + Prephenate in the cytosol. L-arogenate:2-oxoglutarate aminotransferase (EC 2.6.1.57), encoded by HMPREF0981_RS12920.
- proton + Prephenate => Carbon dioxide + Water + keto-phenylpyruvate in the cytosol. prephenate dehydratase (EC 4.2.1.51), encoded by HMPREF0981_RS12915.
- 2-Oxoglutarate + L-phenylalanine <=> L-glutamate + keto-phenylpyruvate in the cytosol. Phenylalanine Transaminase (EC 2.6.1.1, 2.6.1.42, 2.6.1.5, 2.6.1.57, 2.6.1.58, 2.6.1.9), encoded by HMPREF0981_RS12920 or (unknown gene and HMPREF0981_RS20405).

Subsystem: Phenylalanine metabolism